Polypeptide chain elongation in Polycladomyces abyssicola

Class: Protein biosynthesis. Proteins placed by automatic annotation (unreviewed entries).

Other members. Genes: efp (JIR001_13050, A0A8D5UDZ2)
